Organism: Streptomyces kaniharaensis. Proteins placed by automatic annotation (unreviewed entries).

Other members. Genes: F7Q99_05655 (A0A6N7KN50)

Pathway: methylamine degradation (one-carbon metabolism) in Streptomyces kaniharaensis.
